Hypericibacter-adhaerens (paromita98/RECONSTRUCTION-OF-GENOME-SCALE-METABOLIC-MODEL): UDP-alpha-D-galactose biosynthesis
Organism: Hypericibacter adhaerens
3 reactions.

- UDP-glucose <=> UDP-galactose in the cytosol. UDPglucose 4-epimerase (EC 5.1.3.2), no gene assigned. MetaNetX MNXR105057.
- UDP-N-acetylglucosamine <=> UDP-N-acetyl-D-galactosamine in the cytosol. UDP-N-acetyl-D-glucosamine 4-epimerase (EC 5.1.3.7), no gene assigned. KEGG R00418; MetaNetX MNXR105027.
- dTDPglucose <=> dTDP-galactose in the cytosol. dTDPglucose 4-epimerase (EC 5.1.3.2), no gene assigned. KEGG R02984; MetaNetX MNXR107867.